Ribosome 30S subunit in Oceanicola D3

Genome GCF_006351965.1 (Alphaproteobacteria); 20 of 21 orthologous groups present.

- RpsA, Ribosomal protein S1 (COG0539): FHY55_RS04430 (WP_140013034.1, 559 aa)
- RpsB, Ribosomal protein S2 (COG0052): FHY55_RS11560 (WP_140014341.1, 278 aa)
- RpsC, Ribosomal protein S3 (COG0092): FHY55_RS02420 (WP_140012673.1, 234 aa)
- RpsD, Ribosomal protein S4 or related protein (COG0522): FHY55_RS05570 (WP_140013239.1, 206 aa)
- RpsE, Ribosomal protein S5 (COG0098): FHY55_RS02500 (WP_140012687.1, 194 aa)
- RpsF, Ribosomal protein S6 (COG0360): FHY55_RS11110 (WP_140014259.1, 117 aa)
- RpsG, Ribosomal protein S7 (COG0049): FHY55_RS02360 (WP_140012662.1, 156 aa)
- RpsH, Ribosomal protein S8 (COG0096): FHY55_RS02485 (WP_140012684.1, 129 aa)
- RpsI, Ribosomal protein S9 (COG0103): FHY55_RS10465 (WP_140014136.1, 162 aa)
- RpsJ, Ribosomal protein S10 (COG0051): FHY55_RS02375 (WP_140015970.1, 102 aa)
- RpsK, Ribosomal protein S11 (COG0100): FHY55_RS02560 (WP_140012699.1, 129 aa)
- RpsL, Ribosomal protein S12 (COG0048): FHY55_RS02355 (WP_088665025.1, 123 aa)
- RpsM, Ribosomal protein S13 (COG0099): FHY55_RS02555 (WP_140012698.1, 122 aa)
- RpsN, Ribosomal protein S14 (COG0199): FHY55_RS02480 (WP_140012683.1, 101 aa)
- RpsO, Ribosomal protein S15P/S13E (COG0184): FHY55_RS00110 (WP_140012255.1, 89 aa)
- RpsP, Ribosomal protein S16 (COG0228): FHY55_RS17775 (WP_140015461.1, 136 aa)
- RpsQ, Ribosomal protein S17 (COG0186): FHY55_RS02460 (WP_140012680.1, 76 aa)
- RpsR, Ribosomal protein S18 (COG0238): FHY55_RS11105 (WP_036700444.1, 75 aa)
- RpsS, Ribosomal protein S19 (COG0185): FHY55_RS02410 (WP_140012671.1, 92 aa)
- RpsT, Ribosomal protein S20 (COG0268): FHY55_RS18725 (WP_140015635.1, 88 aa)
Not found in this genome: RpsU (COG0828)
